Organism: Sulfitobacter sediminilitoris. Proteins placed by automatic annotation (unreviewed entries).

Sub-pathway: betaine aldehyde from choline (cytochrome c reductase route)
Step 1 of 1: choline dehydrogenase (EC 1.1.99.1). Genes: betA (GV827_02795, A0A6P0C590)
  choline + A = betaine aldehyde + AH2 [RHEA:17433]

Sub-pathway: betaine from betaine aldehyde
Step 1 of 1: betaine-aldehyde dehydrogenase (EC 1.2.1.8). Genes: betB (GV827_02800, A0A6P0C7D4)
  betaine aldehyde + NAD(+) + H2O = glycine betaine + NADH + 2 H(+) [RHEA:15305]

Not placed at a step:
Other members. Genes: betI (GV827_02810, A0A6P0C5F5)

Pathway: betaine biosynthesis via choline pathway (amine and polyamine biosynthesis) in Sulfitobacter sediminilitoris.
